L-cysteine biosynthesis in Sphingomonas parapaucimobilis NBRC 15100

Class: Amino-acid biosynthesis. Proteins placed by automatic annotation (unreviewed entries).

Sub-pathway: L-cysteine from L-serine
Step 2 of 2: cysteine synthase (EC 2.5.1.47). Genes: cysK (SP5_060_00520, A0A0A1W865)
  O-acetyl-L-serine + hydrogen sulfide = L-cysteine + acetate [RHEA:14829]
